Pectin degradation in Populus trichocarpa

Class: Glycan metabolism. Proteins placed by automatic annotation (unreviewed entries).

Sub-pathway: 2-dehydro-3-deoxy-D-gluconate from pectin
Step 1 of 5: pectinesterase (EC 3.1.1.11). Genes: A9P7W7, A9PE41, POPTR_001G209200 (B9GEY3), POPTR_001G209000 (B9GEY5), POPTR_002G145500 (B9GPD9), POPTR_002G145700 (B9GPE1), POPTR_002G202600 (B9GSC4), POPTR_003G072700 (B9GXZ7), POPTR_003G072800 (B9GXZ8), POPTR_003G076900 (B9GYB4), POPTR_003G021300 (B9GZH6), POPTR_003G021600 (B9GZR0), POPTR_004G128900 (B9H3W4), POPTR_010G247600 (B9HVF6), POPTR_010G109400 (B9HW40), POPTR_012G114900 (B9I449), POPTR_012G112800 (B9I453), POPTR_012G126900 (B9I4M4), POPTR_012G126800 (B9I4M5), POPTR_012G014500 (B9I5B4), POPTR_013G008100 (B9I6Y8), POPTR_014G117100 (B9I9F4), POPTR_014G149700 (B9IAC3), POPTR_014G067100 (B9IBX6), POPTR_015G110700 (B9ICE2), POPTR_015G127500 (B9ICS9), POPTR_015G127700 (B9ICT1), POPTR_015G013700 (B9IDR8), POPTR_006G137100 (B9MT36), POPTR_006G134800 (B9MT54), POPTR_005G012800 (B9N486), POPTR_005G022900 (B9N4L3), POPTR_006G134500 (U5G712), POPTR_006G134700 (U5G7D7), POPTR_006G135100 (U5G7E3), POPTR_006G120100 (U5GA92), POPTR_001G162400 (U7DYN8), POPTR_006G256600 (U7E029), POPTR_018G051200 (A0A2K1WW39), POPTR_018G051400 (A0A2K1WW45), POPTR_018G068400 (A0A2K1WX21), POPTR_016G017700 (A0A2K1X9A0), POPTR_015G127800 (A0A2K1XM54), POPTR_014G010500 (A0A2K1XNM3), POPTR_014G011300 (A0A2K1XNN1), POPTR_014G127000 (A0A2K1XUN8), POPTR_013G013400 (A0A2K1XZB4), POPTR_013G013200 (A0A2K1XZC7), POPTR_012G115200 (A0A2K1YC85), POPTR_012G113000 (A0A2K1YC86), POPTR_011G025400 (A0A2K1YEP9), POPTR_011G135000 (A0A2K1YJU2), POPTR_010G246650v4 (A0A2K1YZU0), POPTR_008G011200 (A0A2K1Z9U4), POPTR_008G012050v4 (A0A2K1Z9U6), POPTR_008G104800 (A0A2K1ZF32), POPTR_007G015700 (A0A2K1ZML3), POPTR_007G107300 (A0A2K1ZSI3), POPTR_006G186000 (A0A2K2A4C9), POPTR_006G256700 (A0A2K2A8B4), POPTR_005G022800 (A0A2K2AAJ3), POPTR_005G022700 (A0A2K2AAK9), POPTR_005G061500 (A0A2K2ACB1), POPTR_004G033700 (A0A2K2APA5), POPTR_004G156300 (A0A2K2AV81), POPTR_003G001900 (A0A2K2AZG4), POPTR_003G002800 (A0A2K2AZH2), POPTR_002G202500 (A0A2K2BLT6), POPTR_001G162500 (A0A2K2BYN9), POPTR_001G160700v4 (A0A2K2BYP0), POPTR_001G364200 (A0A2K2C9G9), POPTR_001G365700 (A0A3N7EMD3), POPTR_003G002601 (A0A3N7EQE0), POPTR_006G186100 (A0A3N7F3P2), POPTR_003G002100 (A0A3N7G0T5), POPTR_017G054700 (A0A3N7HZV6)
  [(1->4)-alpha-D-galacturonosyl methyl ester](n) + n H2O = [(1->4)-alpha-D-galacturonosyl](n) + n methanol + n H(+) [RHEA:22380]

Not placed at a step:
Other members. Genes: A9P824, A9P832, A9P8B2, A9PB95, A9PDA5, A9PHX7, A9PIC9, A9PIK2, POPTR_001G339500 (B9GIX5), POPTR_002G238800 (B9GNG9), POPTR_004G124100 (B9H0D8), POPTR_008G148800 (B9HJT8), POPTR_010G050701v4 (B9HTF5), POPTR_010G229000 (B9HUL2), POPTR_012G091500 (B9I3J6), POPTR_015G087800 (B9IF26), POPTR_016G080600 (B9IIV9), POPTR_017G078400 (B9IJT5), POPTR_006G134600 (B9MT56), POPTR_004G007300 (B9N8D5), POPTR_015G064700 (U5FQ00), POPTR_011G093400 (U5FW26), POPTR_004G020800 (U5GHH8), POPTR_011G008100 (U7E1K6), POPTR_017G087300 (A0A2K1X582), POPTR_014G067200 (A0A2K1XRF6), POPTR_014G178100 (A0A2K1XXN5), POPTR_012G091300 (A0A2K1YB65), POPTR_012G126600 (A0A2K1YCR5), POPTR_011G008000 (A0A2K1YE09), POPTR_011G042200 (A0A2K1YFD0), POPTR_009G117700 (A0A2K1Z6H5), POPTR_008G032700 (A0A2K1ZAY5), POPTR_008G048600 (A0A2K1ZBZ3), POPTR_008G182200 (A0A2K1ZJB9), POPTR_006G122000 (A0A2K2A103), POPTR_006G196400 (A0A2K2A4X2), POPTR_006G214400 (A0A2K2A5T4), POPTR_005G064500 (A0A2K2ACG1), POPTR_003G175900 (A0A2K2B8Q4), POPTR_003G218200 (A0A2K2BAS1), POPTR_001G007400 (A0A2K2BQF5), POPTR_001G052300 (A0A2K2BSR0), POPTR_001G314600 (A0A2K2C6N9), POPTR_001G367800 (A0A2K2C9J6), POPTR_001G162700 (A0A3N7EFJ8)
